MapMan bin: Cell cycle organisation > cytokinesis > preprophase microtubule organization > microtubule orientation regulator (CLASP)
Species: Ananas comosus
Database: MapMan bin assignment (PLAZA 5.0)
Identifier: 13.4.1.4
Parent bin: Cell cycle organisation > cytokinesis > preprophase microtubule organization

Genes assigned to this bin (2):
- Aco010167
- Aco028092
